Organism: Pseudomonas laurentiana. Proteins placed by automatic annotation (unreviewed entries).

Sub-pathway: sn-glycerol 3-phosphate from glycerol
Step 1 of 1: glycerol kinase (EC 2.7.1.30). Genes: glpK (G3O07_08710, A0A6I5RQR1)
  glycerol + ATP = sn-glycerol 3-phosphate + ADP + H(+) [RHEA:21644]

Pathway: glycerol degradation via glycerol kinase pathway (polyol metabolism) in Pseudomonas laurentiana.
